One subsystem of AGORA2 Prevotella bryantii B14, a genome-scale metabolic model of Prevotella bryantii B14, version 2.01: 13 reactions and 15 genes.
Reactions are grouped by the subsystem they have in other AGORA2 strains.

1. aspartate kinase, irreversible
   L-aspartate + ATP → 4-Phospho-L-aspartate + ADP  (cytoplasm)
   Genes: 752555.5.2003.peg or 752555.5.2190.peg

2. aspartate-semialdehyde dehydrogenase, EC 1.2.1.11
   L-Aspartate 4-semialdehyde + NADP+ + phosphate ⇌ 4-Phospho-L-aspartate + H+ + NADPH  (cytoplasm)
   Genes: 752555.5.2460_2.peg

3. homoserine dehydrogenase (NADH), EC 1.1.1.3
   L-homoserine + NAD+ ⇌ L-Aspartate 4-semialdehyde + H+ + NADH  (cytoplasm)
   Genes: 752555.5.2190_1.peg

4. homoserine dehydrogenase (NADPH), EC 1.1.1.3
   L-homoserine + NADP+ ⇌ L-Aspartate 4-semialdehyde + H+ + NADPH  (cytoplasm)
   Genes: 752555.5.2190.peg

5. homoserine kinase, EC 2.7.1.39
   ATP + L-homoserine → ADP + H+ + O-phosphonato-L-homoserine(2-)  (cytoplasm)
   Genes: 752555.5.2189_7.peg

6. Threonine Synthase, EC 4.2.3.1
   H2O + O-phosphonato-L-homoserine(2-) → phosphate + L-threonine  (cytoplasm)
   Genes: 752555.5.2188.peg

7. Threonine aldolase
   L-threonine → Acetaldehyde + Glycine  (cytoplasm)
   Genes: 752555.5.279.peg

8. Glycine Hydroxymethyltransferase, Reversible, EC 2.1.2.1
   L-serine + 5,6,7,8-Tetrahydrofolate ⇌ Glycine + H2O + 5,10-Methylenetetrahydrofolate  (cytoplasm)
   Genes: 752555.5.1476.peg

9. glycine C-acetyltransferase, EC 2.3.1.29
   Acetyl-CoA + Glycine ⇌ L-2-amino-3-oxobutanoic acid + CoA  (cytoplasm)
   Genes: 752555.5.1962_5.peg

10. L-Threonine Deaminase, EC 4.3.1.19
   L-threonine → 2-Oxobutanoate + Ammonium  (cytoplasm)
   Genes: 752555.5.2454_1.peg

11. 3-Phospho-D-glycerateNAD+ 2-oxidoreductase, EC 1.1.1.95
   3-Phospho-D-glycerate + NAD+ ⇌ 3-phosphonatooxypyruvate(3-) + H+ + NADH  (cytoplasm)
   Genes: 752555.5.1341.peg or 752555.5.1407.peg

12. Phosphoserine Transaminase, EC 2.6.1.52
   3-phosphonatooxypyruvate(3-) + L-glutamate → 2-Oxoglutarate + O-Phospho-L-serine  (cytoplasm)
   Genes: 752555.5.1342_2.peg

13. Phosphoserine Phosphatase (L-Serine), EC 3.1.3.3
   H2O + O-Phospho-L-serine → phosphate + L-serine  (cytoplasm)
   Genes: 752555.5.240_4.peg or 752555.5.367_4.peg

Subsystem: Glycine, serine, alanine, and threonine metabolism